Cell cycle organisation > organelle division > plastid division > dynamin-like protein (ARC5)
Lotus japonicus, MapMan bin assignment (PLAZA 5.0)

Identifier: 13.6.1.3
Parent bin: Cell cycle organisation > organelle division > plastid division

Genes assigned to this bin (1):
- Lj4g0026324
